Organism: Citrus clementina
Source: MapMan bin assignment (PLAZA 5.0)

Genes assigned to this bin (1):
- LOC18034241 (ubiquitin carboxyl-terminal hydrolase 2)

MapMan bin: Protein homeostasis > ubiquitin-proteasome system > ubiquitin-fold protein deconjugation > ubiquitin deconjugation > UCH deubiquitinase activities > deubiquitinase (UCH1/2)
Identifier: 19.2.3.1.3.1
Parent bin: Protein homeostasis > ubiquitin-proteasome system > ubiquitin-fold protein deconjugation > ubiquitin deconjugation > UCH deubiquitinase activities
